Beta-alanine biosynthesis I

Organism: Eragrostis curvula
Source: Plant Reactome R-ECU-1119567; GO: beta-alanine biosynthetic process (GO:0019483)

Inferred computationally, by protein orthology, from the curated rice pathway; names of forms and residue numbers follow that pathway's proteins.

Parent pathway: Amino acid biosynthesis

Steps, following the curated links (steps without a link are placed after those that make their inputs):

(1) Conversion of spermine to spermidine
Inputs: SPN + O2 + H2O
Outputs: SPM + H2O2 + 3-aminopropionaldehyde
Location: cytosol
Catalysed by: Homologues of PAO6 [plasma membrane], spermine oxidase activity (EC 1.5.3.16)
Where:
  SPN = spermine(4+)
  SPM = spermidine(3+)
  3-aminopropionaldehyde = 3-aminopropanal
  Homologues of PAO6 = any of EJB05_07716, EJB05_37253, EJB05_37246

(2) Conversion of spermidine to 1,3-diaminopropane
Inputs: H2O + hydrogen acceptor + SPM
Outputs: hydrogen donor + 4-aminobutanal + 1,3-diaminopropane
Location: cytosol
Catalysed by: Homologues of PAO6 [plasma membrane], obsolete spermidine oxidase (propane-1,3-diamine-forming) activity (EC 1.5.3.14)
Where:
  1,3-diaminopropane = trimethylenediamine
Leads to: step 3

(3) Conversion of 1,3-diaminopropane to 3-aminopropionaldehyde
Inputs: 1,3-diaminopropane + H2O + O2
Outputs: 3-aminopropionaldehyde + NH3 + H2O2
Location: cytosol
Catalysed by: EJB05_40408, primary methylamine oxidase activity (EC 1.4.3.21)
Leads to: step 4

(4) Conversion of 3-aminopropionaldehyde to beta-alanine
Inputs: 3-aminopropionaldehyde + NAD(P)+ + H2O
Outputs: b-Ala + NAD(P)H
Location: cytosol
Catalysed by: Aldehyde dehydrogenase, aldehyde dehydrogenase (NAD+) activity (EC 1.2.1.3)
Where:
  NAD(P)+ = any of NAD+, NADP+
  b-Ala = beta-alanine zwitterion
  NAD(P)H = any of NADH, NADPH
  Aldehyde dehydrogenase = any of EJB05_43213, EJB05_38539
Leads on, in another pathway, to: Beta-alanine methylation (in Beta-alanine betaine biosynthesis); Beta-alanine betaine biosynthesis

Participating genes (6): EJB05_07716, EJB05_37246, EJB05_37253, EJB05_38539, EJB05_40408, EJB05_43213